# Protein biosynthesis > ribosome biogenesis > large ribosomal subunit (LSU) > LSU proteome > component RPP0

Organism: Chlamydomonas reinhardtii
Source: MapMan bin assignment (PLAZA 5.0)

Genes assigned to this bin (1):
- CHLRE_12g520500v5 (uncharacterized protein)

Identifier: 17.1.2.1.45
Parent bin: Protein biosynthesis > ribosome biogenesis > large ribosomal subunit (LSU) > LSU proteome
